Organism: Lupinus albus
Source: MapMan bin assignment (PLAZA 5.0)

Genes assigned to this bin (3):
- Lalb_Chr15g0078571
- Lalb_Chr18g0047121
- Lalb_Chr18g0051691

MapMan bin: External stimuli response > multi-stress > regulatory protein (TSPO)
Identifier: 26.12.1
Parent bin: External stimuli response > multi-stress
